Glycine biosynthesis in Thioflexithrix psekupsensis

Class: Amino-acid biosynthesis. Proteins placed by automatic annotation (unreviewed entries).

Sub-pathway: glycine from L-serine
Step 1 of 1: glycine hydroxymethyltransferase (EC 2.1.2.1). Genes: glyA (TPSD3_10415, A0A251X636)
  (6R)-5,10-methylene-5,6,7,8-tetrahydrofolate + glycine + H2O = (6S)-5,6,7,8-tetrahydrofolate + L-serine [RHEA:15481]
